A KEGG organism pathway
Organism: Klebsiella quasipneumoniae (Prokaryotes > Bacteria > Enterobacteria > Klebsiella)
Projected from a reference pathway through KEGG orthologs, so not all of it need apply to this organism.

Reactions
- L-Aspartate => 4-Phospho-L-aspartate. ATP + L-Aspartate <=> ADP + 4-Phospho-L-aspartate (R00480, EC 2.7.2.4). Catalysed by aspartate kinase: AVR78_05925; bifunctional aspartokinase / homoserine dehydrogenase 1: AVR78_08210; bifunctional aspartokinase / homoserine dehydrogenase 2: AVR78_05030.
- Sulfate => Adenylyl sulfate. ATP + Sulfate <=> Diphosphate + Adenylyl sulfate (R00529, EC 2.7.7.4). Catalysed by sulfate adenylyltransferase subunit 1: AVR78_25365; sulfate adenylyltransferase subunit 2: AVR78_25370.
- Pyruvate + L-Aspartate 4-semialdehyde => (2S,4S)-4-Hydroxy-2,3,4,5-tetrahydrodipicolinate. L-Aspartate 4-semialdehyde + Pyruvate <=> (2S,4S)-4-Hydroxy-2,3,4,5-tetrahydrodipicolinate + H2O (R10147, EC 4.3.3.7). Catalysed by 4-hydroxy-tetrahydrodipicolinate synthase: AVR78_23650, AVR78_21165.
- (2S,4S)-4-Hydroxy-2,3,4,5-tetrahydrodipicolinate => 2,3,4,5-Tetrahydrodipicolinate. 2,3,4,5-Tetrahydrodipicolinate + NAD+ + H2O <=> (2S,4S)-4-Hydroxy-2,3,4,5-tetrahydrodipicolinate + NADH + H+ (R04198, EC 1.17.1.8). Catalysed by 4-hydroxy-tetrahydrodipicolinate reductase: AVR78_08390.
- (2S,4S)-4-Hydroxy-2,3,4,5-tetrahydrodipicolinate => 2,3,4,5-Tetrahydrodipicolinate. 2,3,4,5-Tetrahydrodipicolinate + NADP+ + H2O <=> (2S,4S)-4-Hydroxy-2,3,4,5-tetrahydrodipicolinate + NADPH + H+ (R04199, EC 1.17.1.8). Catalysed by 4-hydroxy-tetrahydrodipicolinate reductase: AVR78_08390.

Other genes on the map
- AVR78_17810: aspartate-semialdehyde dehydrogenase [K00133; EC 1.2.1.11]
- AVR78_02840: aspartate-semialdehyde dehydrogenase [K00133; EC 1.2.1.11]

Compounds on the reference map, across all species
S-Adenosyl-L-methionine; Pyruvate; L-Aspartate; Sulfate; L-Arginine; L-Serine; L-Tyrosine; L-Threonine; Adenylyl sulfate; L-Aspartate 4-semialdehyde; Isonocardicin A; 3-(4-Hydroxyphenyl)pyruvate; Nocardicin E; Nocardicin A; 4-Phospho-L-aspartate; (S)-4-Hydroxymandelate; 4-Hydroxyphenylglyoxylate; 2,3,4,5-Tetrahydrodipicolinate; N-Acetyl-L-2-amino-6-oxopimelate; L-4-Hydroxyphenylglycine; SQ 26180; Nocardicin C; Isonocardicin C; Nocardicin G; (2S,4S)-4-Hydroxy-2,3,4,5-tetrahydrodipicolinate; C20911; C20912; C20913; C20914; C20915; C20916; Tabtoxin; Tabtoxinine-beta-lactam; Isotabtoxin; Tabtoxinine-delta-lactam; N1-Acetyl-tabtoxinine-beta-lactam; Sulfazecin; MM 42842; 3alpha-Hydroxy-3-aminoacylmonobactamic acid

The pathway described above: Monobactam biosynthesis - Klebsiella quasipneumoniae
KEGG pathway kqu00261
Class: Metabolism > Biosynthesis of other secondary metabolites

Monobactams are beta-lactam antibiotics containing a monocyclic beta-lactam nucleus, which is structurally different from penicillin and cephalosporin core structures with another fused ring. This diagram shows biosynthesis of nocardicin A, a naturally occurring monobactam, via the pentapeptide formed by condensation of L-4-hydroxyphenylglycine (L-pHPG), L-arginine and L-serine. Other naturally occurring monobactams are also shown but the biosynthetic pathway is not yet fully characterized. Sulfazecin and other 3-aminomonobactamic acid derivatives are derived from serine or threonine, and tabtoxinine-beta-lactam is a phytotoxin. Aztreonam, a synthetic monobactam originally isolated as SQ 26,180 from Chromobacterium violaceum, is the first clinically used monobactam.

Related pathways
- Alanine, aspartate and glutamate metabolism; Glycine, serine and threonine metabolism; Lysine biosynthesis; Phenylalanine, tyrosine and tryptophan biosynthesis
